Organism: Leuconostoc carnosum JB16. Proteins placed by automatic annotation (unreviewed entries).

Sub-pathway: UMP from uracil
Step 1 of 1: uracil phosphoribosyltransferase (EC 2.4.2.9). Genes: upp (C270_05285, K0DAU9)
  UMP + diphosphate = 5-phospho-alpha-D-ribose 1-diphosphate + uracil [RHEA:13017]

Sub-pathway: UMP from uridine
Step 1 of 1: uridine/cytidine kinase (EC 2.7.1.48). Genes: udk (C270_05740, K0DEH5)
  uridine + ATP = UMP + ADP + H(+) [RHEA:16825]
  cytidine + ATP = CMP + ADP + H(+) [RHEA:24674]

Pathway: UMP biosynthesis via salvage pathway (pyrimidine metabolism) in Leuconostoc carnosum JB16.
